Triacylglycerol biosynthesis in Marisediminitalea alba

Class: Glycerolipid metabolism. Proteins placed by automatic annotation (unreviewed entries).

Member: diacylglycerol O-acyltransferase (EC 2.3.1.20). Genes: C6Y40_20645 (A0A2S9V5D9)
  an acyl-CoA + a 1,2-diacyl-sn-glycerol = a triacyl-sn-glycerol + CoA [RHEA:10868]
